Cofactor and Prosthetic Group Biosynthesis in Lactobacillus gallinarum HFD4
Subsystem of EMBL GEMs Lactobacillus gallinarum HFD4, a genome-scale metabolic model of Lactobacillus gallinarum HFD4. It holds 60 reactions and 41 genes.
The model file names no subsystems; reactions are grouped by the subsystem or pathway that their identifiers have in BiGG, VMH, KEGG or MetaCyc, so a group may be only a fragment of its pathway.

reaction | equation | compartment | EC | gene rule | PMID
L-aspartate oxidase | L-Aspartate + O2 -> H+ + Hydrogen peroxide + Iminoaspartate | cytosol | 1.4.3.16 | WP_082990714.1 | -
Quinolinate synthase | Dihydroxyacetone phosphate + Iminoaspartate -> 2 H2O + Phosphate + Quinolinate | cytosol | 2.5.1.72 | WP_060472596.1 | -
Nicotinate-nucleotide diphosphorylase (carboxylating) | 2 H+ + 5-Phospho-alpha-D-ribose 1-diphosphate + Quinolinate -> CO2 + Nicotinate D-ribonucleotide + Diphosphate | cytosol | 2.4.2.19 | WP_060471420.1 | -
Biotin synthase | Dethiobiotin + 2 Sulfur <-> Biotin + Hydrogen sulfide | cytosol | 2.8.1.6 | - | -
Dihydrofolate synthase | ATP + Dihydropteroate + L-Glutamate -> ADP + 7,8-Dihydrofolate + H+ + Phosphate | cytosol | 6.3.2.17 | WP_060471906.1 or WP_060472155.1 | -
Dihydrofolate reductase | 7,8-Dihydrofolate + H+ + Nicotinamide adenine dinucleotide phosphate - reduced <-> Nicotinamide adenine dinucleotide phosphate + 5,6,7,8-Tetrahydrofolate | cytosol | 1.5.1.3 | WP_060472619.1 | -
Glutathione oxidoreductase | Oxidized glutathione + H+ + Nicotinamide adenine dinucleotide phosphate - reduced <-> 2 Reduced glutathione + Nicotinamide adenine dinucleotide phosphate | cytosol | 1.8.1.7 | WP_060472166.1 | -
GTP cyclohydrolase I | GTP + H2O -> 2-Amino-4-hydroxy-6-(erythro-1,2,3-trihydroxypropyl)dihydropteridine triphosphate + Formate + H+ | cytosol | 3.5.4.16 | WP_060472154.1 | -
Dihydroneopterin triphosphate pyrophosphatase | 2-Amino-4-hydroxy-6-(erythro-1,2,3-trihydroxypropyl)dihydropteridine triphosphate + H2O -> Dihydroneopterin monophosphate + H+ + Diphosphate | cytosol | 3.6.1.67 | WP_060472059.1 or WP_060472117.1 | -
Dihydroneopterin monophosphate dephosphorylase | Dihydroneopterin monophosphate + H2O -> Dihydroneopterin + Phosphate | cytosol | 3.6.1.- | WP_060472059.1 or WP_060472117.1 | -
GTP diphosphokinase | ATP + GTP -> AMP + Guanosine 3'-diphosphate 5'-triphosphate + H+ | cytosol | 2.7.6.5 | WP_060471783.1 or WP_060472003.1 | -
Guanosine 3'-diphosphate 5'-triphosphate 3'-diphosphatase | Guanosine 3'-diphosphate 5'-triphosphate + H2O -> GTP + Diphosphate | cytosol | 3.1.7.2 | - | -
Hydroxymethylpyrimidine kinase (ATP) | 4-Amino-5-hydroxymethyl-2-methylpyrimidine + ATP -> 4-Amino-2-methyl-5-phosphomethylpyrimidine + ADP + H+ | cytosol | 2.7.1.49 | WP_060471471.1 or WP_082990752.1 | -
Phosphomethylpyrimidine kinase | 4-Amino-2-methyl-5-phosphomethylpyrimidine + ATP -> 2-Methyl-4-amino-5-hydroxymethylpyrimidine diphosphate + ADP | cytosol | 2.7.4.7 | WP_060471471.1 | -
2-Methyl-4-amino-5-hydroxymethylpyrimidine diphosphatase | 2-Methyl-4-amino-5-hydroxymethylpyrimidine diphosphate + H2O -> 4-Amino-2-methyl-5-phosphomethylpyrimidine + H+ + Phosphate | cytosol | - | WP_003626977.1 or WP_014563473.1 or WP_060471027.1 or WP_060471838.1 | -
Thiamine-phosphate diphosphorylase | 2-Methyl-4-amino-5-hydroxymethylpyrimidine diphosphate + 4-Methyl-5-(2-phosphoethyl)-thiazole + H+ -> Diphosphate + Thiamin monophosphate | cytosol | 2.5.1.3 | - | -
Thiamine-phosphate kinase | ATP + Thiamin monophosphate -> ADP + Thiamine diphosphate | cytosol | 2.7.4.16 | - | -
Thiamin pyrophosphatase | H2O + Thiamine diphosphate -> H+ + Phosphate + Thiamin monophosphate | cytosol | 3.6.1.15 | WP_003626977.1 or WP_014563473.1 | -
Isopentenyl-diphosphate D-isomerase | Isopentenyl diphosphate <-> Dimethylallyl diphosphate | cytosol | 5.3.3.2 | WP_060472218.1 | -
Dimethylallyltranstransferase | Dimethylallyl diphosphate + Isopentenyl diphosphate -> Geranyl diphosphate + Diphosphate | cytosol | 2.5.1.1 | WP_060472382.1 | -
Geranyltranstransferase | Geranyl diphosphate + Isopentenyl diphosphate -> Farnesyl diphosphate + Diphosphate | cytosol | 2.5.1.10 | WP_060472382.1 | -
Octaprenyl pyrophosphate synthase | Farnesyl diphosphate + 5 Isopentenyl diphosphate -> All-trans-Octaprenyl diphosphate + 5 Diphosphate | cytosol | 2.5.1.90 | - | -
1,4-dihydroxy-2-naphthoate octaprenyltransferase | 1,4-Dihydroxy-2-naphthoate + All-trans-Octaprenyl diphosphate -> 2-Demethylmenaquinone 8 + CO2 + H+ + Diphosphate | cytosol | - | - | -
S-adenosylmethione:2-demethylmenaquinone methyltransferase | 2-Demethylmenaquinone 8 + S-Adenosyl-L-methionine -> S-Adenosyl-L-homocysteine + H+ + Menaquinone 8 | cytosol | - | - | -
Lipoyl(octanoyl) transferase | H+ + Octanoyl-ACP (n-C8:0ACP) -> Acyl carrier protein + Octanoate (protein bound) | cytosol | - | - | -
Lipoate synthase | [4Fe-4S] iron-sulfur cluster + 2 S-Adenosyl-L-methionine + H+ + Nicotinamide adenine dinucleotide + Octanoate (protein bound) -> [2Fe-2S] iron-sulfur cluster + 2 5'-Deoxyadenosine + 2 Fe2+ + Lipoate (protein bound) + 2 L-Methionine + Nicotinamide adenine dinucleotide - reduced | cytosol | - | - | -
Biotin synthase | [2Fe-2S] iron-sulfur cluster + S-Adenosyl-L-methionine + Dethiobiotin -> [2Fe-1S] desulfurated iron-sulfur cluster + Biotin + 5'-Deoxyadenosine + H+ + L-Methionine | cytosol | - | - | -
ISC [2Fe-2S] regeneration | [2Fe-1S] desulfurated iron-sulfur cluster + IscS with bound sulfur + IscU scaffold protein -> 4 H+ + IscS sulfur acceptor protein + IscU with bound [2Fe-2S] cluster | cytosol | - | WP_060471746.1 and WP_060471926.1 | -
ISC Cysteine desulfuration | L-Cysteine + IscS sulfur acceptor protein -> L-Alanine + IscS with bound sulfur | cytosol | - | WP_060471926.1 | -
Alanine transaminase | L-Alanine + Pyridoxal 5'-phosphate -> Pyridoxamine 5'-phosphate + Pyruvate | cytosol | - | WP_060471199.1 | -
Hypothetical enyme | H2O + Pyridoxamine 5'-phosphate -> Phosphate + Pyridoxamine | cytosol | 3.1.3.74 | WP_003632178.1 | -
Pyridoxamine 5'-phosphate oxidase | H2O + O2 + Pyridoxamine 5'-phosphate -> Hydrogen peroxide + Ammonium + Pyridoxal 5'-phosphate | cytosol | 1.4.3.5 | - | -
D-alanine transaminase | D-Alanine + Pyridoxal 5'-phosphate -> Pyridoxamine 5'-phosphate + Pyruvate | cytosol | - | WP_060471199.1 | -
1-deoxy-D-xylulose 5-phosphate synthase | Glyceraldehyde 3-phosphate + H+ + Pyruvate -> CO2 + 1-deoxy-D-xylulose 5-phosphate | cytosol | 2.2.1.7 | - | -
Thiazole phosphate synthesis | ATP + L-Cysteine + 1-deoxy-D-xylulose 5-phosphate + L-Tyrosine -> 4-Methyl-5-(2-phosphoethyl)-thiazole + L-Alanine + AMP + CO2 + H+ + H2O + Diphosphate + 4-Hydroxy-benzyl alcohol | cytosol | - | WP_060471888.1 and WP_082990705.1 | -
Pyridoxal 5-phosphate phosphatase | H2O + Pyridoxal 5'-phosphate -> Phosphate + Pyridoxal | cytosol | 3.1.3.74 | WP_003632178.1 or WP_060471027.1 or WP_060471426.1 or WP_060471826.1 or WP_060471838.1 | -
Pyridoxal kinase | ATP + Pyridoxal -> ADP + H+ + Pyridoxal 5'-phosphate | cytosol | 2.7.1.35 | - | -
ISC [2Fe-2S] Synthesis II | Flavin adenine dinucleotide reduced + 2 Fe2+ + 2 IscS with bound sulfur + IscU with bound [2Fe-2S] cluster -> Flavin adenine dinucleotide oxidized + 6 H+ + 2 IscS sulfur acceptor protein + IscU with two bound [2Fe-2S] clusters | cytosol | - | WP_060471746.1 and WP_060471926.1 | -
ISC [4Fe-4S] Reduction | Flavin adenine dinucleotide reduced + 2 H+ + IscU with two bound [2Fe-2S] clusters -> Flavin adenine dinucleotide oxidized + IscU with bound [4Fe-4S] cluster | cytosol | - | WP_060471746.1 and WP_060471926.1 | -
ISC [4Fe-4S] Transfer | 4 H+ + IscU with bound [4Fe-4S] cluster -> [4Fe-4S] iron-sulfur cluster + IscU scaffold protein | cytosol | - | WP_060471746.1 and WP_060471926.1 | -
ISC [2Fe-2S] Transfer | 4 H+ + IscU with bound [2Fe-2S] cluster -> [2Fe-2S] iron-sulfur cluster + IscU scaffold protein | cytosol | - | WP_060471746.1 and WP_060471926.1 | -
5'-deoxyadenosine nuclosidase | 5'-Deoxyadenosine + H2O -> 5'-deoxyribose + Adenine | cytosol | - | WP_060471925.1 | -
NAD diphosphatase | H2O + Nicotinamide adenine dinucleotide -> AMP + 2 H+ + NMN | cytosol | 3.6.1.9 | WP_060471703.1 or WP_060472406.1 | -
Nicotinamide-nucleotide adenylyltransferase | ATP + H+ + NMN -> Nicotinamide adenine dinucleotide + Diphosphate | cytosol | 2.7.7.18 | WP_060472520.1 | -
NAD kinase | ATP + Nicotinamide adenine dinucleotide -> ADP + H+ + Nicotinamide adenine dinucleotide phosphate | cytosol | 2.7.1.23 | WP_060471784.1 | -
NADP phosphatase | H2O + Nicotinamide adenine dinucleotide phosphate -> Nicotinamide adenine dinucleotide + Phosphate | cytosol | 3.1.3.- | - | -
NAD synthase (nh3) | ATP + Deamino-NAD+ + Ammonium -> AMP + H+ + Nicotinamide adenine dinucleotide + Diphosphate | cytosol | 6.3.1.5 | WP_060471697.1 | -
Nicotinamidase | H2O + Nicotinamide -> Nicotinate + Ammonium | cytosol | 3.5.1.19 | WP_060472087.1 | -
Naphthoate synthase | O-Succinylbenzoyl-CoA -> Coenzyme A + 1,4-Dihydroxy-2-naphthoate | cytosol | 4.1.3.36 | - | -
Pantothenate kinase | ATP + (R)-Pantothenate -> D-4'-Phosphopantothenate + ADP + H+ | cytosol | 2.7.1.33 | WP_060471571.1 | -
Phosphopantothenate-cysteine ligase | D-4'-Phosphopantothenate + CTP + L-Cysteine -> N-((R)-4-Phosphopantothenoyl)-L-cysteine + CMP + H+ + Diphosphate | cytosol | 6.3.2.5 | WP_060472623.1 | -
Phosphopantothenoylcysteine decarboxylase | N-((R)-4-Phosphopantothenoyl)-L-cysteine + H+ -> CO2 + Pantetheine 4'-phosphate | cytosol | 4.1.1.36 | WP_060472623.1 | -
Pantetheine-phosphate adenylyltransferase | ATP + H+ + Pantetheine 4'-phosphate -> Dephospho-CoA + Diphosphate | cytosol | 2.7.7.3 | WP_003627939.1 | -
Dephospho-CoA kinase | ATP + Dephospho-CoA -> ADP + Coenzyme A + H+ | cytosol | 2.7.1.24 | WP_060472531.1 | -
Riboflavin kinase | ATP + Riboflavin -> ADP + FMN + H+ | cytosol | 2.7.1.26 | WP_060472331.1 | -
FMN adenylyltransferase | ATP + FMN + H+ -> Flavin adenine dinucleotide oxidized + Diphosphate | cytosol | 2.7.7.2 | WP_060472331.1 | -
4-Hydroxy-L-threonine kinase | 4-Hydroxy-L-threonine + ATP -> ADP + H+ + O-Phospho-4-hydroxy-L-threonine | cytosol | 2.7.1 | - | -
4-Hydroxy-L-threonine synthase | H2O + O-Phospho-4-hydroxy-L-threonine -> 4-Hydroxy-L-threonine + Phosphate | cytosol | 4.2.3.1 | WP_060472307.1 | -
Pyridoxine 5-phosphate phosphatase | H2O + Pyridoxine 5'-phosphate -> Phosphate + Pyridoxine | cytosol | 3.1.3.74 | WP_003632178.1 or WP_060471826.1 | -
Pyridoxine kinase | ATP + Pyridoxine -> ADP + H+ + Pyridoxine 5'-phosphate | cytosol | 2.7.1.35 | - | -

Genes: WP_003626977.1, WP_014563473.1, WP_060471027.1, WP_060471838.1, WP_060472307.1, WP_060471925.1, WP_060471199.1, WP_082990714.1, WP_060472619.1, WP_060471906.1, WP_060472155.1, WP_060472382.1, WP_060472059.1, WP_060472117.1, WP_060472531.1, WP_060472331.1, WP_060472166.1, WP_060472154.1, WP_060471783.1, WP_060472003.1, WP_060471471.1, WP_082990752.1, WP_003632178.1, WP_060471746.1, WP_060471926.1, WP_060472218.1, WP_060471703.1, WP_060472406.1, WP_060471784.1, WP_060471697.1, WP_060472520.1, WP_060472087.1, WP_060471420.1, WP_060471826.1, WP_060471571.1, WP_060472623.1, WP_003627939.1, WP_060471426.1, WP_060472596.1, WP_060471888.1, WP_082990705.1